One subsystem of AGORA2 Brachyspira aalborgi PC4226IV, a genome-scale metabolic model of Brachyspira aalborgi PC4226IV, version 2.01: 14 reactions and 10 genes.

1. Methyltransferase, EC 2.1.1.-
   5 Methyltetrahydropteroyltri L glutamate + S-Adenosyl-L-homocysteine + proton <-> S-Adenosyl-L-methionine + Tetrahydropteroyltri L glutamate  (cytosol)
   Genes: Brachyspira_aalborgi_PC4226IV__.RAST.CDS.1198

2. S-adenosylhomocysteine nucleosidase reversible, EC 3.2.2.9
   S-Adenosyl-L-homocysteine + Water <-> Adenine + S-Ribosyl-L-homocysteine  (cytosol)
   Genes: Brachyspira_aalborgi_PC4226IV__.RAST.CDS.1329 and Brachyspira_aalborgi_PC4226IV__.RAST.CDS.1329

3. ribosylhomocysteinase, EC 4.4.1.21
   Water + S-Ribosyl-L-homocysteine -> L-homocysteine + D-ribose  (cytosol)

4. O-Acetyl-L-homoserine acetate-lyase, EC 2.5.1.49
   O-Acetyl-L-homoserine + Reduced thioredoxin + thiosulfate(2-) <-> Acetate + proton + L-homocysteine + Sulfite + Oxidized thioredoxin  (cytosol)
   Genes: Brachyspira_aalborgi_PC4226IV__.RAST.CDS.2142

5. cysteine synthase (Thiosulfate), EC 2.5.1.47
   O-Acetyl-L-serine + Reduced thioredoxin + thiosulfate(2-) <-> Acetate + L-cysteine + proton + Sulfite + Oxidized thioredoxin  (cytosol)
   Genes: Brachyspira_aalborgi_PC4226IV__.RAST.CDS.1545

6. L-methionine-S-oxide reductase, reversible, EC 1.8.4.13, 1.8.4.14
   L-Methionine Sulfoxide + Reduced thioredoxin <-> Water + L-methionine + Oxidized thioredoxin  (cytosol)
   Genes: Brachyspira_aalborgi_PC4226IV__.RAST.CDS.1543

7. Methionine Adenosyltransferase, EC 2.5.1.6
   ATP + Water + L-methionine -> S-Adenosyl-L-methionine + hydrogenphosphate + Diphosphate  (cytosol)
   Genes: Brachyspira_aalborgi_PC4226IV__.RAST.CDS.1514

8. 5-MethyltetrahydrofolateL-homocysteine S-methyltransferase, EC 2.1.1.13
   5-Methyltetrahydrofolate + L-homocysteine <-> proton + L-methionine + 5,6,7,8-Tetrahydrofolate  (cytosol)
   Genes: Brachyspira_aalborgi_PC4226IV__.RAST.CDS.48 or Brachyspira_aalborgi_PC4226IV__.RAST.CDS.49

9. 5 methyltetrahydropteroyltriglutamate homocysteine S methyltransferase, EC 2.1.1.14
   5 Methyltetrahydropteroyltri L glutamate + L-homocysteine -> L-methionine + Tetrahydropteroyltri L glutamate  (cytosol)
   Genes: Brachyspira_aalborgi_PC4226IV__.RAST.CDS.1198

10. homoserine O-trans-acetylase, EC 2.3.1.31
   Acetyl-CoA + L-homoserine <-> O-Acetyl-L-homoserine + Coenzyme A  (cytosol)
   Genes: Brachyspira_aalborgi_PC4226IV__.RAST.CDS.747

11. O-acetylhomoserine (thiol)-lyase, EC 2.5.1.49
   O-Acetyl-L-homoserine + Hydrogen sulfide -> Acetate + proton + L-homocysteine  (cytosol)
   Genes: Brachyspira_aalborgi_PC4226IV__.RAST.CDS.2142

12. Serine acetyltransferase (EC 2.3.1.30)
   Acetyl-CoA + L-serine -> O-Acetyl-L-serine + Coenzyme A  (cytosol)
   Genes: Brachyspira_aalborgi_PC4226IV__.RAST.CDS.1544

13. cysteine synthase, EC 2.5.1.47
   O-Acetyl-L-serine + Hydrogen sulfide -> Acetate + L-cysteine + proton  (cytosol)
   Genes: Brachyspira_aalborgi_PC4226IV__.RAST.CDS.1545

14. O-succinylhomoserine lyase (H2S), irreversible, EC 4.2.99.9
   Hydrogen sulfide + O-Succinyl-L-homoserine -> proton + L-homocysteine + Succinate  (cytosol)
   Genes: Brachyspira_aalborgi_PC4226IV__.RAST.CDS.2142

Subsystem: Methionine and cysteine metabolism